guanosine deoxyribonucleotides de novo biosynthesis I in Enterocloster clostridioformis
Subsystem of YL32 (AGStecher/OMM12-Resource), a genome-scale metabolic model of Enterocloster clostridioformis. It holds 17 reactions and 3 genes.

1. ATP:2'-deoxy-5-hydroxymethylcytidine-5'-diphosphate phosphotransferase, EC 2.7.4.6
   ATP + 2'-Deoxy-5-hydroxymethylcytidine-5'-diphosphate <-> ADP + 2'-Deoxy-5-hydroxymethylcytidine-5'-triphosphate  (cytosol)
   Genes: QQR02996_1

2. ATP:UDP phosphotransferase, EC 2.7.4.6
   ATP + UDP <-> ADP + UTP  (cytosol)
   Genes: QQR02996_1

3. ATP:GDP phosphotransferase, EC 2.7.4.6
   ATP + GDP <-> ADP + GTP  (cytosol)
   Genes: QQR02996_1

4. ATP:nucleoside-diphosphate phosphotransferase, EC 2.7.4.6
   ATP + NDP <-> ADP + NTP  (cytosol)
   Genes: QQR02996_1

5. ATP:CDP phosphotransferase, EC 2.7.4.6
   ATP + CDP <-> ADP + CTP  (cytosol)
   Genes: QQR02996_1

6. ATP:IDP phosphotransferase, EC 2.7.4.6
   ATP + IDP <-> ADP + ITP  (cytosol)
   Genes: QQR02996_1

7. ATP:dTDP phosphotransferase, EC 2.7.4.6
   ATP + dTDP <-> ADP + TTP  (cytosol)
   Genes: QQR02996_1

8. ATP:dIDP phosphotransferase, EC 2.7.4.6
   ATP + dIDP <-> ADP + dITP  (cytosol)
   Genes: QQR02996_1

9. ATP:dADP phosphotransferase, EC 2.7.4.6
   ATP + dADP <-> ADP + dATP  (cytosol)
   Genes: QQR02996_1

10. ATP:dGDP phosphotransferase, EC 2.7.4.6
   ATP + dGDP <-> ADP + dGTP  (cytosol)
   Genes: QQR02996_1

11. ATP:dCDP phosphotransferase, EC 2.7.4.6
   ATP + dCDP <-> ADP + dCTP  (cytosol)
   Genes: QQR02996_1

12. ATP:dUDP phosphotransferase, EC 2.7.4.6
   ATP + dUDP <-> ADP + dUTP  (cytosol)
   Genes: QQR02996_1

13. 2'-Deoxyadenosine 5'-diphosphate:oxidized-thioredoxin 2'-oxidoreductase, EC 1.17.4.1
   ADP + trdrd -> H2O + dADP + trdox  (cytosol)
   Genes: QQR03382_1 and QQR03383_1

14. 2'-Deoxyribonucleoside diphosphate:oxidized-thioredoxin 2'-oxidoreductase, EC 1.17.4.1
   H2O + trdox + 2'-Deoxyribonucleoside diphosphate <-> trdrd + Ribonucleoside diphosphate  (cytosol)
   Genes: QQR03382_1 and QQR03383_1

15. 2'-Deoxyguanosine 5'-diphosphate:oxidized-thioredoxin 2'-oxidoreductase, EC 1.17.4.1
   GDP + trdrd -> H2O + dGDP + trdox  (cytosol)
   Genes: QQR03382_1 and QQR03383_1

16. 2'-Deoxyuridine 5'-diphosphate:oxidized-thioredoxin 2'-oxidoreductase, EC 1.17.4.1
   UDP + trdrd -> H2O + dUDP + trdox  (cytosol)
   Genes: QQR03382_1 and QQR03383_1

17. 2'-Deoxycytidine diphosphate:oxidized-thioredoxin 2'-oxidoreductase, EC 1.17.4.1
   CDP + trdrd -> H2O + dCDP + trdox  (cytosol)
   Genes: QQR03382_1 and QQR03383_1